Organism: Brassica oleracea
Source: MapMan bin assignment (PLAZA 5.0)

Nicotinate N-methyltransferase (1):
BolC4t25548H

MapMan bin: Coenzyme metabolism > NAD/NADP biosynthesis > NAD homeostasis
Identifier: 7.9.6
Parent bin: Coenzyme metabolism > NAD/NADP biosynthesis
Child terms with annotated genes: Coenzyme metabolism > NAD/NADP biosynthesis > NAD homeostasis > nicotinate N-methyltransferase (1)
